Lateral root emergence

Organism: Arabidopsis lyrata
Source: Plant Reactome R-ALY-9675304; GO: lateral root development (GO:0048527)

Inferred computationally, by protein orthology, from the curated rice pathway; names of forms and residue numbers follow that pathway's proteins.

Part of: Lateral root development

Steps:

Step 1. Expression of ARF3
Outputs: scaffold_401977.1
Compartment: nucleoplasm

Participating genes (1): scaffold_401977.1